L-leucine biosynthesis in Fusarium langsethiae

Class: Amino-acid biosynthesis. Proteins placed by automatic annotation (unreviewed entries).

Sub-pathway: L-leucine from 3-methyl-2-oxobutanoate
Step 2 of 4: 3-isopropylmalate dehydratase (EC 4.2.1.33). Genes: FLAG1_00662 (A0A0M9F538)
  (2R,3S)-3-isopropylmalate = (2S)-2-isopropylmalate [RHEA:32287]
Step 3 of 4: 3-isopropylmalate dehydrogenase (EC 1.1.1.85). Genes: FLAG1_08241 (A0A0N0DCY6), FLAG1_03366 (A0A0N0DGA2)
  (2R,3S)-3-isopropylmalate + NAD(+) = 4-methyl-2-oxopentanoate + CO2 + NADH [RHEA:32271]
